Chorismate biosynthesis in Candidatus Liberibacter americanus str. Sao Paulo

Class: Metabolic intermediate biosynthesis. Proteins placed by automatic annotation (unreviewed entries).

Sub-pathway: chorismate from D-erythrose 4-phosphate and phosphoenolpyruvate
Step 5 of 7: shikimate kinase (EC 2.7.1.71). Genes: aroK (lam_1005, U6B5X3)
  shikimate + ATP = 3-phosphoshikimate + ADP + H(+) [RHEA:13121]
Step 6 of 7: 3-phosphoshikimate 1-carboxyvinyltransferase (EC 2.5.1.19). Genes: aroA (lam_086, U6B4A5)
  3-phosphoshikimate + phosphoenolpyruvate = 5-O-(1-carboxyvinyl)-3-phosphoshikimate + phosphate [RHEA:21256]
Step 7 of 7: chorismate synthase (EC 4.2.3.5). Genes: aroC (lam_288, U6B3L1)
  5-O-(1-carboxyvinyl)-3-phosphoshikimate = chorismate + phosphate [RHEA:21020]
